# Chromatin organisation > post-translational histone modification > histone acetylation > NuA4 histone acetyltransferase complex > Piccolo module > component EAF6

Organism: Lotus japonicus
Source: MapMan bin assignment (MapMan store resource 543)

Genes assigned to this bin (1):
- lotjagi5g1v0224500

Identifier: 12.3.2.1.1.2
Parent bin: Chromatin organisation > post-translational histone modification > histone acetylation > NuA4 histone acetyltransferase complex > Piccolo module
